Organism: Setaria italica
Source: MapMan bin assignment (PLAZA 5.0)

Genes assigned to this bin (2):
- Seita.8G227100
- Seita.4G148000

MapMan bin: Enzyme classification > EC_1 oxidoreductases > EC_1.17 oxidoreductase acting on CH or CH2 group
Identifier: 50.1.16
Parent bin: Enzyme classification > EC_1 oxidoreductases
